Retinol metabolism - Harmonia axyridis (harlequin ladybird)
KEGG pathway haxr00830
Organism: Harmonia axyridis (harlequin ladybird) (Eukaryotes > Animals > Insects > Coleoptera)
Derived from the reference map by orthology, which does not show that the pathway is active here.
Only part of this genome's gene assignments is listed here.
Class: Metabolism > Metabolism of cofactors and vitamins

Reactions:
* Retinoate => all-trans-Retinoyl-beta-glucuronide. Retinoate + UDP-glucuronate <=> all-trans-Retinoyl-beta-glucuronide + UDP (R02902, EC 2.4.1.17). Catalysed by glucuronosyltransferase: 123672869, 123677689, 123681002, 123685096, 123685439, 123688789.
* 11-cis-Retinol => 11-cis-Retinyl palmitate. Palmitoyl-CoA + 11-cis-Retinol <=> CoA + 11-cis-Retinyl palmitate (R08381, EC 2.3.1.76). Catalysed by diacylglycerol O-acyltransferase 1: mdy (123677488).
* 11-cis-Retinal <=> 11-cis-Retinol. 11-cis-Retinol + NADP+ <=> 11-cis-Retinal + NADPH + H+ (R08380, EC 1.1.1.-). Catalysed by retinol dehydrogenase 11: 123681772.
* 9-cis-Retinol <=> 9-cis-Retinal. 9-cis-Retinol + NADP+ <=> 9-cis-Retinal + NADPH + H+ (R08383, EC 1.1.1.-). Catalysed by dehydrogenase/reductase SDR family member 4: Dhrs4 (123671567); retinol dehydrogenase 11: 123681772.
* Retinol <=> Retinal. Retinol + NAD+ <=> Retinal + NADH + H+ (R02124, EC 1.1.1.1). Catalysed by S-(hydroxymethyl)glutathione dehydrogenase / alcohol dehydrogenase: Fdh (123672735).
* Retinol => Retinyl ester. Acyl-CoA + Retinol <=> CoA + Retinyl ester (R02366, EC 2.3.1.76). Catalysed by diacylglycerol O-acyltransferase 1: mdy.
* Retinol <=> Retinyl palmitate. Palmitoyl-CoA + Retinol <=> CoA + Retinyl palmitate (R02367, EC 2.3.1.76). Catalysed by diacylglycerol O-acyltransferase 1: mdy.
* Retinol <=> Retinal. Retinol + NADP+ <=> Retinal + NADPH + H+ (R08379, EC 1.1.1.300). Catalysed by dehydrogenase/reductase SDR family member 4: Dhrs4; retinol dehydrogenase 11: 123681772.
